# Metapseudomonas furukawaii ZS1

Carbohydrate-active enzymes of this genome, by CAZy family (locus or protein name [GenBank protein]).
Taxonomy ID: 1149133
Lineage: cellular organisms; Bacteria; Pseudomonadati; Pseudomonadota; Gammaproteobacteria; Pseudomonadales; Pseudomonadaceae; Metapseudomonas
Glycoside Hydrolases (GH) in 20 proteins; GlycosylTransferases (GT) in 22 proteins; Polysaccharide Lyases (PL) in 2 proteins; Carbohydrate Esterases (CE) in 3 proteins; Auxiliary Activitys (AA) in 2 proteins; Carbohydrate-Binding Modules (CBM) in 9 proteins

GH3 (3): LMK08_26015 [WAG78760.1]; LMK08_17430 (NagZ) [WAG77158.1]; LMK08_11645 [WAG81275.1]
GH17 (1): LMK08_06485 [WAG80311.1]
GH17+GT2 (1): LMK08_22040 [WAG78015.1]
GH19 (1): LMK08_01080 [WAG79283.1]
GH23 (5): LMK08_17510 [WAG77174.1]; LMK08_11730 [WAG81291.1]; LMK08_20725 [WAG77762.1]; LMK08_24080 [WAG78400.1]; LMK08_05645 (MltF) [WAG80151.1]
GH23+CBM50+CBM50+CBM50 (1): LMK08_09450 [WAG80869.1]
GH50 (1): LMK08_07825 [WAG80567.1]
GH73 (1): LMK08_20000 (FlgJ) [WAG77625.1]
GH102 (1): LMK08_14995 [WAG76688.1]
GH103 (2): LMK08_03875 [WAG79820.1]; LMK08_03845 (MltB) [WAG79814.1]
GHnc (3): LMK08_13490 [WAG81621.1]; LMK08_08850 (MltG) [WAG81737.1]; LMK08_03850 [WAG79815.1]
GT2 (2): LMK08_05740 (Alg8) [WAG80170.1]; LMK08_25325 [WAG78631.1]
GT2+GT2 (1): LMK08_19960 [WAG77618.1]
GT4 (5): LMK08_25355 [WAG78637.1]; LMK08_19645 [WAG77557.1]; LMK08_08010 [WAG80603.1]; LMK08_22925 [WAG78186.1]; LMK08_07990 [WAG80599.1]
GT9 (2): LMK08_25365 (WaaF) [WAG78639.1]; LMK08_25360 (WaaC) [WAG78638.1]
GT19 (1): LMK08_21925 (LpxB) [WAG77992.1]
GT28 (1): LMK08_05210 (MurG) [WAG80066.1]
GT30 (1): LMK08_25260 (WaaA) [WAG78618.1]
GT51 (4): LMK08_01515 (MtgA) [WAG79368.1]; LMK08_24615 (PbpC) [WAG78498.1]; LMK08_25515 [WAG78669.1]; LMK08_23475 (MrcB) [WAG78285.1]
GT104 (1): LMK08_11470 (EarP) [WAG81245.1]
GT119 (2): LMK08_05205 (FtsW) [WAG80065.1]; LMK08_03840 (RodA) [WAG79813.1]
GT122 (1): LMK08_07985 [WAG80598.1]
PL5 (1): LMK08_05710 [WAG80164.1]
PL7 (1): LMK08_09280 [WAG80839.1]
CE4 (2): LMK08_18390 (PuuE) [WAG77332.1]; LMK08_11885 [WAG81321.1]
CE11 (1): LMK08_05240 (LpxC) [WAG80072.1]
AA10+CBM73 (2): LMK08_24280 [WAG78436.1]; LMK08_24275 [WAG78435.1]
CBM32+CBM5+CBM5 (1): LMK08_05570 [WAG80136.1]
CBM50 (4): LMK08_25110 [WAG81836.1]; LMK08_26110 (LysM) [WAG78779.1]; LMK08_00340 [WAG79152.1]; LMK08_21835 [WAG77975.1]